External stimuli response > symbiont > symbiosis signalling pathway > symbiosis factor (VAPYRIN)
Triticum dicoccoides, MapMan bin assignment (PLAZA 5.0)

Identifier: 26.10.1.10
Parent bin: External stimuli response > symbiont > symbiosis signalling pathway

Genes assigned to this bin (2):
- LOC119289285 (protein VAPYRIN-like)
- LOC119294546 (protein VAPYRIN-like)
